Synthesis of PIPs at the early endosome membrane

Organism: Schizosaccharomyces pombe
Source: Reactome R-SPO-1660516; GO: phosphatidylinositol biosynthetic process (GO:0006661)

Inferred computationally, by protein orthology, from the curated human pathway; names of forms and residue numbers follow that pathway's proteins.

Evidence (PubMed): 18524850, 18950639, 10805725, 17556371, 11733541, 17651088

Parent pathway: PI Metabolism

Steps, following the curated links (steps without a link are placed after those that make their inputs):

Step 1. PI is phosphorylated to PI3P by PIK3C2A/3 at the early endosome membrane
ATP [cytosol] + PI [early endosome membrane] -> ADP [cytosol] + PI3P [early endosome membrane]
Catalyst: PIK3C3:Mn2+:PIK3R4:Mn2+ [cytosol], 1-phosphatidylinositol-3-kinase activity (EC 2.7.1.137)
Where:
  PI = 1-phosphatidyl-1D-myo-inositol(1-)
  PI3P = 1-phosphatidyl-1D-myo-inositol 3-phosphate(3-)
  PIK3C3:Mn2+:PIK3R4:Mn2+ = complex of PIK3C3:Mn2+, PIK3R4:Mn2+
  PIK3C3:Mn2+ = complex of Mn2+, pik3
  PIK3R4:Mn2+ = complex of PIK3R4 (vps15), Mn2+
Evidence (PubMed): 10766823, 7628435, 10805725, 8999962, 17651088
Followed by: step 2, step 5

Step 2. PI3P is dephosphorylated to PI by MTM proteins at the early endosome membrane
H2O [cytosol] + PI3P [early endosome membrane] -> Pi [cytosol] + PI [early endosome membrane]
Catalyst: MTM(3) [cytosol], phosphatidylinositol-3-phosphate phosphatase activity (EC 3.1.3.64)
Where:
  MTM(3) = any of MTM1 (SPAC19A8.03), MTMR2 (SPAC19A8.03), MTMR4 (SPAC19A8.03)
Evidence (PubMed): 11302699, 18524850, 16787938, 11733541, 17651088
Followed by: step 3, step 1

Step 3. PI is phosphorylated to PI4P by PI4K2A/B at the early endosome membrane
ATP [cytosol] + PI [early endosome membrane] -> ADP [cytosol] + PI4P [early endosome membrane]
Catalyst: lsb6(1-479) [cytosol], 1-phosphatidylinositol 4-kinase activity (EC 2.7.1.67)
Where:
  PI4P = 1-phosphatidyl-1D-myo-inositol 4-phosphate
Evidence (PubMed): 11923287

Step 4. MTMR12 binds MTM1
MTMR12 (SPAC19A8.03) + MTM1 (SPAC19A8.03) -> MTM1:MTMR12
Location: cytosol
Catalyst: MTMR12 (SPAC19A8.03), phosphatase activator activity (active unit: MTMR12 (SPAC19A8.03))
Where:
  MTM1:MTMR12 = complex of MTMR12 (SPAC19A8.03), MTM1 (SPAC19A8.03)
Evidence (PubMed): 1655747, 23818870, 12847286
Followed by: step 5

Step 5. PI3P is dephosphorylated to PI by MTM1:MTMR12
H2O [cytosol] + PI3P [early endosome membrane] -> Pi [cytosol] + PI [early endosome membrane]
Catalyst: MTM1:MTMR12 [cytosol], phosphatidylinositol-3-phosphate phosphatase activity (active unit: MTM1 (SPAC19A8.03)) (EC 3.1.3.64)
Evidence (PubMed): 1655747, 23818870, 12847286

Step 6. PI(4,5)P2, PI(3,4)P2 and PI(3,4,5)P3 are dephosphorylated to PI5P, PI3P and PI(3,4)P by INPP5F at the endosome membrane
H2O [cytosol] + PI(4,5)P2, PI(3,4)P2, PI(3,4,5)P3 [early endosome membrane] -> Pi [cytosol] + PI5P, PI3P, PI(3,5)P2 [early endosome membrane]
Catalyst: Homologues of INPP5F [early endosome membrane], phosphatidylinositol phosphate 4-phosphatase activity
Where:
  PI(4,5)P2, PI(3,4)P2, PI(3,4,5)P3 = any of PI(4,5)P2, PI(3,4)P2, PIP3
  PI(4,5)P2 = 1-phosphatidyl-1D-myo-inositol 4,5-bisphosphate(5-)
  PI(3,4)P2 = 1-phosphatidyl-1D-myo-inositol 3,4-bisphosphate
  PIP3 = 1-phosphatidyl-1D-myo-inositol 3,4,5-trisphosphate(7-)
  PI5P, PI3P, PI(3,5)P2 = any of PI5P, PI3P, PI(3,5)P2
  PI5P = 1-phosphatidyl-1D-myo-inositol 5-phosphate(3-)
  PI(3,5)P2 = 1-phosphatidyl-1D-myo-inositol 3,5-bisphosphate(5-)
  Homologues of INPP5F = any of INPP5F (SPAC3C7.01c), INPP5F (SPBC19F5.03)
Evidence (PubMed): 25869668, 19875726, 25869669
Follows, from another pathway: PI4P is phosphorylated to PI(4,5)P2 by PIP5K1A-C at the plasma membrane (in Synthesis of PIPs at the plasma membrane); PI5P is phosphorylated to PI(4,5)P2 by PIP4K2 dimers at the plasma membrane (in Synthesis of PIPs at the plasma membrane)

Step 7. PI(3,5)P2 is dephosphorylated to PI5P by MTM proteins at the early endosome membrane
H2O [cytosol] + PI(3,5)P2 [early endosome membrane] -> PI5P [early endosome membrane] + Pi [cytosol]
Catalyst: MTM(3) [cytosol], phosphatidylinositol-3,5-bisphosphate 3-phosphatase activity (EC 3.1.3.95)
Evidence (PubMed): 18524850, 16787938, 17651088

Step 8. MTMR12 binds MTMR2
MTMR12 (SPAC19A8.03) + MTMR2 (SPAC19A8.03) -> MTMR2:MTMR12
Location: cytosol
Where:
  MTMR2:MTMR12 = complex of MTMR12 (SPAC19A8.03), MTMR2 (SPAC19A8.03)
Evidence (PubMed): 12847286

Genes (6): SPAC19A8.03, SPAC3C7.01c, SPBC19F5.03, lsb6, pik3, vps15